# Sesquiterpenoid and triterpenoid biosynthesis - Rubellicoccus peritrichatus
KEGG pathway puo00909
Organism: Rubellicoccus peritrichatus (Prokaryotes > Bacteria > Verrucomicrobiota > Rubellicoccus)
Derived from the reference map by orthology, which does not show that the pathway is active here.
Class: Metabolism > Metabolism of terpenoids and polyketides

[Reactions]
Squalene <=> Diploptene (R07322, EC 5.4.99.17). Catalysed by squalene-hopene/tetraprenyl-beta-curcumene cyclase: shc (RZN69_15260).
Squalene => Diplopterol. Squalene + H2O <=> Diplopterol (R07323, EC 4.2.1.129). Catalysed by squalene-hopene/tetraprenyl-beta-curcumene cyclase: shc.
